FMN biosynthesis in Shimwellia blattae DSM 4481 = NBRC 105725

Class: Cofactor biosynthesis. Proteins placed by automatic annotation (unreviewed entries).

Sub-pathway: FMN from riboflavin (ATP route)
Step 1 of 1: riboflavin kinase (EC 2.7.1.26); FAD synthase (EC 2.7.7.2). Genes: ribF (EBL_c33330, I2BCZ2)
  riboflavin + ATP = FMN + ADP + H(+) [RHEA:14357]
  FMN + ATP + H(+) = FAD + diphosphate [RHEA:17237]
